Organism: Oryza sativa Japonica Group
Source: MapMan bin assignment (MapMan store resource 541)

Decarboxylase (1):
LOC4325237

MapMan bin: Lipid metabolism > glycerolipid metabolism > phosphatidylethanolamine biosynthesis > extramitochondrial phosphatidylserine decarboxylation pathway
Identifier: 5.2.4.2
Parent bin: Lipid metabolism > glycerolipid metabolism > phosphatidylethanolamine biosynthesis
Child terms with annotated genes: Lipid metabolism > glycerolipid metabolism > phosphatidylethanolamine biosynthesis > extramitochondrial phosphatidylserine decarboxylation pathway > phosphatidylserine decarboxylase (1)
